L-homomethionine biosynthesis

Organism: Zea mays NC358
Source: MaizeGDB_E2P2_NC358 E2P2 pathway table (computationally predicted pathway/genome database)

Reactions in order:
1. L-methionine + a 2-oxo carboxylate <=> 4-(methylsulfanyl)-2-oxobutanoate + a proteinogenic amino acid (EC 2.6.1.88; R15-RXN)
   no enzyme is linked to this step in the database
2. 4-(methylsulfanyl)-2-oxobutanoate + acetyl-CoA + H2O => H+ + 2-(2'-methylthio)ethylmalate + coenzyme A (EC 2.3.3.c; RXN-2202)
   enzyme: enzyme, encoded by Zm00037ab302060
3. 2-(2'-methylthio)ethylmalate <=> 2-(2'-methylthio)ethylmaleate + H2O (RXN-18182)
   no enzyme is linked to this step in the database
4. 2-(2'-methylthio)ethylmaleate + H2O <=> 3-(2'-methylthio)ethylmalate (RXN-18183)
   no enzyme is linked to this step in the database
5. 3-(2'-methylthio)ethylmalate + NAD+ => 2-[2-(methylthio)ethyl]-3-oxobutanedioate + NADH + H+ (EC 1.1.1; RXN-2204)
   no enzyme is linked to this step in the database
6. 2-[2-(methylthio)ethyl]-3-oxobutanedioate + H+ => 5-(methylthio)-2-oxopentanoate + CO2 (RXN-18198; spontaneous)
7. 5-(methylthio)-2-oxopentanoate + a proteinogenic amino acid <=> L-homomethionine + a 2-oxo carboxylate (EC 2.6.1; RXN-2205)
   no enzyme is linked to this step in the database

Genes (1): Zm00037ab302060

Identifier: PWY-1186
Synonyms: L-methionine chain elongation pathway; methionine chain elongation pathway
Pathway class: Other Amino Acid Biosynthesis
Linked pathways: L-homomethionine -> aliphatic glucosinolate biosynthesis, side chain elongation cycle -> glucosinolate biosynthesis from homomethionine
Evidence in the reference record: experimental
References: PMID 11706188, 12049923, 17056707

Summary (from the reference record of this pathway):
Homomethionine is a non-protein amino acid. Homomethionine is synthesized from methionine via chain elongation. Transamination of methionine first forms a 2-oxo acid. The 2-oxo acid is then extended by one methyl group by a condensation reaction, an isomerization reaction, and a oxidative decarboxylation reaction. The newly formed 2-oxo acid can be transaminated to homomethionine or undergo further cycles of condensation, isomerization and oxidative decarboxylation to form di, tri, tetra, penta, and hexahomomethionines. Mono, di, tri, tetra, penta, and hexahomomethionines are precursors for aliphatic glucosinolates biosynthesis in Arabidopsis. The cytosolic recycled methionine (S-adenosyl-L-methionine cycle II), not the plastid-located de novo synthesized methionine, is believed to be the substrate for methionine chain elongation and glucosinolate biosynthesis [PMID 17056707]. First, the first enzyme in the chain elongation pathway, methionine-oxo-acid transaminase (AT-BCAT4), is cytosolic. Second, the gene expressions of AT-BCAT4 and the two cytosolic methionine synthase, involved in the SAM cycle, are strongly co-regulated.
